Cellular respiration > oxidative phosphorylation > NADH dehydrogenase complex > module N (electron input) > component NQO3/75kDa
Oryza sativa Japonica Group, MapMan bin assignment (MapMan store resource 541)

Identifier: 2.4.1.1.3
Parent bin: Cellular respiration > oxidative phosphorylation > NADH dehydrogenase complex > module N (electron input)

Genes assigned to this bin (1):
- LOC4333901 (NADH dehydrogenase [ubiquinone] iron-sulfur protein 1, mitochondrial)
